A KEGG organism pathway
Organism: Betaproteobacteria bacterium GR16-43 (Prokaryotes > Bacteria > Betaproteobacteria > unclassified Betaproteobacteria)
Derived from the reference map by orthology, which does not show that the pathway is active here.

[Genes]
* BWI17_19965: decarboxylase [K01581; EC 4.1.1.17]
* BWI17_08690: ubiquinol-cytochrome c reductase iron-sulfur subunit [K00411; EC 7.1.1.8]

The pathway described above: Efferocytosis - Betaproteobacteria bacterium GR16-43
KEGG pathway beba04148
Class: Cellular Processes > Transport and catabolism
